EMBL GEMs Porphyrobacter donghaensis CCH1 A1: Carbohydrates and related molecules
Organism: Porphyrobacter donghaensis CCH1 A1
7 reactions and 3 genes.
The model file names no subsystems; reactions are grouped by the subsystem or pathway that their identifiers have in BiGG, VMH, KEGG or MetaCyc, so a group may be only a fragment of its pathway.

- H2O + NAD+ + Propanal => 2 H+ + NADH + Propionate (n-C3:0) in the cytosol. Aldehyde dehydrogenase  propanal  NAD, encoded by WP_073973106.1.
- H2O + NAD+ + Aminoacetaldehyde => Glycine + H+ + NADH in the cytosol. Aldehyde dehydrogenase  aminoacetaldehyde  NAD, encoded by WP_073973106.1.
- H2O + NAD+ + Hexanal => 2 H+ + Hexanoate (n-C6:0) + NADH in the cytosol. Aldehyde dehydrogenase  hexanal  NAD (EC 1.2.1.3, 1.2.1.36, 1.2.1.48), encoded by WP_073973106.1.
- H2O + Formamide => Formate + Ammonium in the cytosol. FORAMD (EC 3.5.1.49), encoded by WP_073975458.1.
- ATP + 2-Inosose => ADP + Dihydroxyacetone phosphate + 2 H+ + Malonate semialdehyde in the cytosol. Inositol catabolic reactions  lumped, no gene assigned.
- 2-Methylcitrate <=> Methylisocitrate in the cytosol. Methyl cis aconitase, no gene assigned.
- 2 H2O + Dextrin => 2 D-Glucose in the cytosol. Maltodextrin glucosidase  dextrin, encoded by WP_073973144.1.